Organism: Leptothrix cholodnii SP-6, genome GCF_000019785.1 (Betaproteobacteria); 11 of 18 orthologous groups of one pathway present.

- GlpA, Glycerol-3-phosphate dehydrogenase (COG0578; EC 1.1.5.3): LCHO_RS16070 (WP_012348226.1, 531 aa)
  a quinone + sn-glycerol 3-phosphate = dihydroxyacetone phosphate + a quinol
- GpsA, Glycerol-3-phosphate dehydrogenase (COG0240; EC 1.1.1.94): LCHO_RS18990 (WP_012348815.1, 337 aa)
  (1) sn-glycerol 3-phosphate + NAD(+) = dihydroxyacetone phosphate + NADH + H(+). (2) sn-glycerol 3-phosphate + NADP(+) = dihydroxyacetone phosphate + NADPH + H(+)
- DAK1, Dihydroxyacetone kinase (COG2376; EC 2.7.1.29;EC 2.7.1.121): LCHO_RS02070 (WP_223210536.1, 586 aa), LCHO_RS04465 (WP_012345927.1, 546 aa)
  dihydroxyacetone + ATP = dihydroxyacetone phosphate + ADP + H(+); dihydroxyacetone + phosphoenolpyruvate = dihydroxyacetone phosphate + pyruvate
- LldD, Isopentenyl-diphosphate delta-isomerase (COG1304; EC 5.3.3.2): LCHO_RS19200 (WP_012348860.1, 390 aa)
  isopentenyl diphosphate = dimethylallyl diphosphate
- Dxr, 1-deoxy-D-xylulose 5-phosphate reductoisomerase (COG0743; EC 1.1.1.267): LCHO_RS14230 (WP_012347863.1, 402 aa)
  2-C-methyl-D-erythritol 4-phosphate + NADP(+) = 1-deoxy-D-xylulose 5-phosphate + NADPH + H(+)
- IspA, Geranylgeranyl pyrophosphate synthase (COG0142; EC 2.5.1.10): LCHO_RS16350 (WP_012348283.1, 313 aa), LCHO_RS16810 (WP_012348377.1, 298 aa)
  isopentenyl diphosphate + (2E)-geranyl diphosphate = (2E,6E)-farnesyl diphosphate + diphosphate
- IspD, 2-C-methyl-D-erythritol 4-phosphate cytidylyltransferase (COG1211; EC 2.7.7.60): LCHO_RS11490 (WP_012347319.1, 233 aa)
  2-C-methyl-D-erythritol 4-phosphate + CTP + H(+) = 4-CDP-2-C-methyl-D-erythritol + diphosphate
- IspE, 4-diphosphocytidyl-2-C-methyl-D-erythritol 2-phosphate synthase (COG1947; EC 2.7.1.148): LCHO_RS17415 (WP_043705745.1, 290 aa)
  4-CDP-2-C-methyl-D-erythritol + ATP = 4-CDP-2-C-methyl-D-erythritol 2-phosphate + ADP + H(+)
- IspF, 2-C-methyl-D-erythritol 2,4-cyclodiphosphate synthase (COG0245; EC 4.6.1.12): LCHO_RS11480 (WP_012347317.1, 165 aa)
  4-CDP-2-C-methyl-D-erythritol 2-phosphate = 2-C-methyl-D-erythritol 2,4-cyclic diphosphate + CMP
- IspG, 4-hydroxy-3-methylbut-2-enyl diphosphate synthase IspG/GcpE (COG0821; EC 1.17.7.1;EC 1.17.7.3): LCHO_RS14355 (WP_012347887.1, 430 aa)
  (2E)-4-hydroxy-3-methylbut-2-enyl diphosphate + 2 oxidized [2Fe-2S]-[ferredoxin] + H2O = 2-C-methyl-D-erythritol 2,4-cyclic diphosphate + 2 reduced [2Fe-2S]-[ferredoxin] + H(+); (2E)-4-hydroxy-3-methylbut-2-enyl diphosphate + oxidized [flavodoxin] + H2O + 2 H(+) = 2-C-methyl-D-erythritol 2,4-cyclic diphosphate + reduced [flavodoxin]
- IspH, 4-Hydroxy-3-methylbut-2-enyl diphosphate reductase IspH (COG0761; EC 1.17.7.4): LCHO_RS03475 (WP_012345730.1, 327 aa)
  (1) isopentenyl diphosphate + 2 oxidized [2Fe-2S]-[ferredoxin] + H2O = (2E)-4-hydroxy-3-methylbut-2-enyl diphosphate + 2 reduced [2Fe-2S]-[ferredoxin] + 2 H(+). (2) dimethylallyl diphosphate + 2 oxidized [2Fe-2S]-[ferredoxin] + H2O = (2E)-4-hydroxy-3-methylbut-2-enyl diphosphate + 2 reduced [2Fe-2S]-[ferredoxin] + 2 H(+)
Not found in this genome: GldA (COG0371), PksG (COG3425), HMG1 (COG1257), ERG12 (COG1577), ERG8 (COG3890), MVD1 (COG3407), Idi (COG1443)

Pathway or system: Isoprenoid biosynthesis.
